A KEGG organism pathway
Organism: Tardiphaga alba (Prokaryotes > Bacteria > Alphaproteobacteria > Tardiphaga)
Projected from a reference pathway through KEGG orthologs, so not all of it need apply to this organism.

Reaction sequence 1 (genes listed for only part of it):
1) D-Erythrose 4-phosphate <=> 4-Phospho-D-erythronate. Reaction R01825. No gene is listed for this step.
2) 4-Phospho-D-erythronate <=> 2-Oxo-3-hydroxy-4-phosphobutanoate. Reaction R04210. No gene is listed for this step.
3) 2-Oxo-3-hydroxy-4-phosphobutanoate <=> O-Phospho-4-hydroxy-L-threonine. O-Phospho-4-hydroxy-L-threonine + 2-Oxoglutarate <=> 2-Oxo-3-hydroxy-4-phosphobutanoate + L-Glutamate (R05085, EC 2.6.1.52). Catalysed by phosphoserine aminotransferase: RPMA_21750.
4) O-Phospho-4-hydroxy-L-threonine => 2-Amino-3-oxo-4-phosphonooxybutyrate. O-Phospho-4-hydroxy-L-threonine + NAD+ <=> 2-Amino-3-oxo-4-phosphonooxybutyrate + NADH + H+ (R05681, EC 1.1.1.262). Catalysed by 4-hydroxythreonine-4-phosphate dehydrogenase: pdxA (RPMA_13320).
5) 2-Amino-3-oxo-4-phosphonooxybutyrate => 3-Amino-2-oxopropyl phosphate. 2-Amino-3-oxo-4-phosphonooxybutyrate <=> 3-Amino-2-oxopropyl phosphate + CO2 (R07406, EC 1.1.1.262). Catalysed by 4-hydroxythreonine-4-phosphate dehydrogenase: pdxA.
6) 3-Amino-2-oxopropyl phosphate => Pyridoxine phosphate. 3-Amino-2-oxopropyl phosphate + 1-Deoxy-D-xylulose 5-phosphate <=> Pyridoxine phosphate + Orthophosphate + 2 H2O (R05838, EC 2.6.99.2). Catalysed by pyridoxine 5-phosphate synthase: RPMA_16890.
7) Pyridoxine phosphate => Pyridoxal phosphate. Pyridoxine phosphate + Oxygen <=> Hydrogen peroxide + Pyridoxal phosphate (R00278, EC 1.4.3.5). Catalysed by pyridoxamine 5'-phosphate oxidase: pdxH (RPMA_23845).

Further reactions:
O-Phospho-4-hydroxy-L-threonine => 4-Hydroxy-L-threonine. O-Phospho-4-hydroxy-L-threonine + H2O <=> 4-Hydroxy-L-threonine + Orthophosphate (R05086, EC 4.2.3.1). Catalysed by threonine synthase: RPMA_03265.
Pyridoxine <=> Pyridoxal. Pyridoxine + NADP+ <=> Pyridoxal + NADPH + H+ (R01708, EC 1.1.1.65). Catalysed by pyridoxine 4-dehydrogenase: RPMA_19755.
Pyridoxine <=> Pyridoxal. Pyridoxine + Oxygen <=> Pyridoxal + Hydrogen peroxide (R01711, EC 1.4.3.5). Catalysed by pyridoxamine 5'-phosphate oxidase: pdxH.
Pyridoxamine phosphate => Pyridoxal phosphate. Pyridoxamine phosphate + H2O + Oxygen <=> Pyridoxal phosphate + Ammonia + Hydrogen peroxide (R00277, EC 1.4.3.5). Catalysed by pyridoxamine 5'-phosphate oxidase: pdxH.
Pyridoxamine <=> Pyridoxal. Pyridoxamine + H2O + Oxygen <=> Pyridoxal + Ammonia + Hydrogen peroxide (R01710, EC 1.4.3.5). Catalysed by pyridoxamine 5'-phosphate oxidase: pdxH.

This pathway is Vitamin B6 metabolism - Tardiphaga alba.
KEGG pathway talz00750
Class: Metabolism > Metabolism of cofactors and vitamins
